Organism: Spiribacter curvatus. Proteins placed by automatic annotation (unreviewed entries).

Member: chorismate lyase (EC 4.1.3.40). Genes: ubiC (SPICUR_01555, U5T1N5)
  chorismate = 4-hydroxybenzoate + pyruvate [RHEA:16505]
Member: 4-hydroxybenzoate polyprenyltransferase (EC 2.5.1.39). Genes: ubiA (SPICUR_01560, U5T241)
  all-trans-octaprenyl diphosphate + 4-hydroxybenzoate = 4-hydroxy-3-(all-trans-octaprenyl)benzoate + diphosphate [RHEA:27782]
Member: 2-methoxy-6-polyprenyl-1,4-benzoquinol methylase (EC 2.1.1.201); demethylmenaquinone methyltransferase (EC 2.1.1.163). Genes: ubiE (SPICUR_00100, U5T0J0)
  a 2-methoxy-6-(all-trans-polyprenyl)benzene-1,4-diol + S-adenosyl-L-methionine = a 5-methoxy-2-methyl-3-(all-trans-polyprenyl)benzene-1,4-diol + S-adenosyl-L-homocysteine + H(+) [RHEA:28286]
  a 2-demethylmenaquinol + S-adenosyl-L-methionine = a menaquinol + S-adenosyl-L-homocysteine + H(+) [RHEA:42640]
Member: 3-demethylubiquinol 3-O-methyltransferase (EC 2.1.1.64); 2-polyprenyl-6-hydroxyphenol methylase (EC 2.1.1.222). Genes: ubiG (SPICUR_03465, U5T357)
  a 3-demethylubiquinol + S-adenosyl-L-methionine = a ubiquinol + S-adenosyl-L-homocysteine + H(+) [RHEA:44380]
  a 3-(all-trans-polyprenyl)benzene-1,2-diol + S-adenosyl-L-methionine = a 2-methoxy-6-(all-trans-polyprenyl)phenol + S-adenosyl-L-homocysteine + H(+) [RHEA:31411]
Other members. Genes: ubiJ (SPICUR_00095, U5T3Y2), SPICUR_06355 (U5T3Y8), ubiB (SPICUR_00090, U5T4E6), ubiK (SPICUR_01290, U5T4M4), SPICUR_09265 (U5T5H6)

Pathway: ubiquinone biosynthesis (cofactor biosynthesis) in Spiribacter curvatus.
